Organism: Streptomyces genisteinicus. Proteins placed by automatic annotation (unreviewed entries).

Sub-pathway: L-glutamate 5-semialdehyde from L-glutamate
Step 1 of 2: glutamate 5-kinase (EC 2.7.2.11). Genes: proB (IAG43_10190, A0A7H0I3G8)
  L-glutamate + ATP = L-glutamyl 5-phosphate + ADP [RHEA:14877]
Step 2 of 2: glutamate-5-semialdehyde dehydrogenase (EC 1.2.1.41). Genes: proA (IAG43_10180, A0A7H0HRV2)
  L-glutamate 5-semialdehyde + phosphate + NADP(+) = L-glutamyl 5-phosphate + NADPH + H(+) [RHEA:19541]

Sub-pathway: L-proline from L-glutamate 5-semialdehyde
Step 1 of 1: pyrroline-5-carboxylate reductase (EC 1.5.1.2). Genes: proC (IAG43_17825, A0A7H0HVM2)
  L-proline + NAD(+) = (S)-1-pyrroline-5-carboxylate + NADH + 2 H(+) [RHEA:14105]
  L-proline + NADP(+) = (S)-1-pyrroline-5-carboxylate + NADPH + 2 H(+) [RHEA:14109]

Not placed at a step:
Other members. Genes: rocD (IAG43_19410, A0A7H0I3X6), rocD (IAG43_27325, A0A7H0I4A1)

Pathway: L-proline biosynthesis (amino-acid biosynthesis) in Streptomyces genisteinicus.
